S-adenosyl-L-methionine biosynthesis in Pseudoalteromonas espejiana

Class: Amino-acid biosynthesis. Proteins placed by automatic annotation (unreviewed entries).

Sub-pathway: S-adenosyl-L-methionine from L-methionine
Step 1 of 1: methionine adenosyltransferase (EC 2.5.1.6). Genes: metK (PES01_08830, A0A510XSM8)
  L-methionine + ATP + H2O = S-adenosyl-L-methionine + phosphate + diphosphate [RHEA:21080]
